Terpenoid backbone biosynthesis - Petroclostridium sp. X23
KEGG pathway petr00900
Organism: Petroclostridium sp. X23 (Prokaryotes > Bacteria > Clostridia > Petroclostridium)
Genes are placed on KEGG's reference pathway by orthology. The organism may not use every step.
Class: Metabolism > Metabolism of terpenoids and polyketides

Terpenoids, also known as isoprenoids, are a large class of natural products consisting of isoprene (C5) units. There are two biosynthetic pathways, the mevalonate pathway and the non-mevalonate pathway or the MEP/DOXP pathway, for the terpenoid building blocks: isopentenyl diphosphate (IPP) and dimethylallyl diphosphate (DMAPP). The action of prenyltransferases then generates higher-order building blocks: geranyl diphosphate (GPP), farsenyl diphosphate (FPP), and geranylgeranyl diphosphate (GGPP), which are the precursors of monoterpenoids (C10), sesquiterpenoids (C15), and diterpenoids (C20), respectively. Condensation of these building blocks gives rise to the precursors of sterols (C30) and carotenoids (C40). The MEP/DOXP pathway is absent in higher animals and fungi, but in green plants the MEP/DOXP and mevalonate pathways co-exist in separate cellular compartments. The MEP/DOXP pathway, operating in the plastids, is responsible for the formation of essential oil monoterpenes and linalyl acetate, some sesquiterpenes, diterpenes, and carotenoids and phytol. The mevalonate pathway, operating in the cytosol, gives rise to triterpenes, sterols, and most sesquiterpenes.

[C5 isoprenoid biosynthesis, non-mevalonate pathway (module M00096, partly present)]
(1) D-Glyceraldehyde 3-phosphate + Pyruvate <=> 1-Deoxy-D-xylulose 5-phosphate. Pyruvate + D-Glyceraldehyde 3-phosphate <=> 1-Deoxy-D-xylulose 5-phosphate + CO2 (R05636, EC 2.2.1.7). Catalysed by 1-deoxy-D-xylulose-5-phosphate synthase: dxs (QKW49_02400).
(2) 1-Deoxy-D-xylulose 5-phosphate => 2-C-Methyl-D-erythritol 4-phosphate. 2-C-Methyl-D-erythritol 4-phosphate + NADP+ <=> 1-Deoxy-D-xylulose 5-phosphate + NADPH + H+ (R05688, EC 1.1.1.267). Catalysed by 1-deoxy-D-xylulose-5-phosphate reductoisomerase: QKW49_24800.
(3) 2-C-Methyl-D-erythritol 4-phosphate => 4-(Cytidine 5'-diphospho)-2-C-methyl-D-erythritol. 2-C-Methyl-D-erythritol 4-phosphate + CTP <=> 4-(Cytidine 5'-diphospho)-2-C-methyl-D-erythritol + Diphosphate (R05633, EC 2.7.7.60). Catalysed by 2-C-methyl-D-erythritol 4-phosphate cytidylyltransferase: ispD (QKW49_20895).
(4) 4-(Cytidine 5'-diphospho)-2-C-methyl-D-erythritol => 2-Phospho-4-(cytidine 5'-diphospho)-2-C-methyl-D-erythritol. 4-(Cytidine 5'-diphospho)-2-C-methyl-D-erythritol + ATP <=> 2-Phospho-4-(cytidine 5'-diphospho)-2-C-methyl-D-erythritol + ADP (R05634, EC 2.7.1.148). Catalysed by 4-diphosphocytidyl-2-C-methyl-D-erythritol kinase: ispE (QKW49_15875).
(5) 2-Phospho-4-(cytidine 5'-diphospho)-2-C-methyl-D-erythritol => 2-C-Methyl-D-erythritol 2,4-cyclodiphosphate. 2-Phospho-4-(cytidine 5'-diphospho)-2-C-methyl-D-erythritol <=> 2-C-Methyl-D-erythritol 2,4-cyclodiphosphate + CMP (R05637, EC 4.6.1.12). Catalysed by 2-C-methyl-D-erythritol 2,4-cyclodiphosphate synthase: ispF (QKW49_20900).
(6) 2-C-Methyl-D-erythritol 2,4-cyclodiphosphate => 1-Hydroxy-2-methyl-2-butenyl 4-diphosphate. 2-C-Methyl-D-erythritol 2,4-cyclodiphosphate + 2 Reduced ferredoxin <=> 1-Hydroxy-2-methyl-2-butenyl 4-diphosphate + H2O + 2 Oxidized ferredoxin (R08689, EC 1.17.7.1). Catalysed by (E)-4-hydroxy-3-methylbut-2-enyl-diphosphate synthase: ispG (QKW49_24810). Alternatively: 1-Hydroxy-2-methyl-2-butenyl 4-diphosphate + H2O + Oxidized flavodoxin <=> 2-C-Methyl-D-erythritol 2,4-cyclodiphosphate + Reduced flavodoxin (R10859, EC 1.17.7.3). Catalysed by (E)-4-hydroxy-3-methylbut-2-enyl-diphosphate synthase: ispG.
(7) 1-Hydroxy-2-methyl-2-butenyl 4-diphosphate => Isopentenyl diphosphate. 1-Hydroxy-2-methyl-2-butenyl 4-diphosphate + 2 Reduced ferredoxin + 2 H+ <=> Isopentenyl diphosphate + 2 Oxidized ferredoxin + H2O (R05884, EC 1.17.7.4). Catalysed by 4-hydroxy-3-methylbut-2-en-1-yl diphosphate reductase: QKW49_01475.
(8) Isopentenyl diphosphate <=> Dimethylallyl diphosphate. Reaction R01123. No gene is listed for this step.

[C10-C20 isoprenoid biosynthesis, bacteria (module M00364, partly present)]
(1) Dimethylallyl diphosphate + Isopentenyl diphosphate => Geranyl diphosphate. Dimethylallyl diphosphate + Isopentenyl diphosphate <=> Diphosphate + Geranyl diphosphate (R01658, EC 2.5.1.1). Catalysed by geranylgeranyl diphosphate synthase, type II: QKW49_02415.
(2) Geranyl diphosphate + Isopentenyl diphosphate => trans,trans-Farnesyl diphosphate. Geranyl diphosphate + Isopentenyl diphosphate <=> Diphosphate + trans,trans-Farnesyl diphosphate (R02003, EC 2.5.1.10). Catalysed by geranylgeranyl diphosphate synthase, type II: QKW49_02415.
(3) trans,trans-Farnesyl diphosphate + Isopentenyl diphosphate => Geranylgeranyl diphosphate. trans,trans-Farnesyl diphosphate + Isopentenyl diphosphate <=> Diphosphate + Geranylgeranyl diphosphate (R02061, EC 2.5.1.29). Catalysed by geranylgeranyl diphosphate synthase, type II: QKW49_02415.

[Further reactions]
* Acetyl-CoA <=> Acetoacetyl-CoA. 2 Acetyl-CoA <=> CoA + Acetoacetyl-CoA (R00238, EC 2.3.1.9). Catalysed by acetyl-CoA C-acetyltransferase: QKW49_25210.
* trans-Anhydromevalonate 5-phosphate => Isopentenyl phosphate. trans-Anhydromevalonate 5-phosphate <=> Isopentenyl phosphate + CO2 (R12895, EC 4.1.1.126). Catalysed by flavin prenyltransferase: QKW49_00490, QKW49_13685.
* 1-Hydroxy-2-methyl-2-butenyl 4-diphosphate => Dimethylallyl diphosphate. Dimethylallyl diphosphate + 2 Oxidized ferredoxin + H2O <=> 1-Hydroxy-2-methyl-2-butenyl 4-diphosphate + 2 Reduced ferredoxin + 2 H+ (R08210, EC 1.17.7.4). Catalysed by 4-hydroxy-3-methylbut-2-en-1-yl diphosphate reductase: QKW49_01475.
* trans,trans-Farnesyl diphosphate => di-trans,poly-cis-Undecaprenyl diphosphate. trans,trans-Farnesyl diphosphate + 8 Isopentenyl diphosphate <=> di-trans,poly-cis-Undecaprenyl diphosphate + 8 Diphosphate (R06447, EC 2.5.1.31). Catalysed by undecaprenyl diphosphate synthase: uppS (QKW49_05910), QKW49_24790.

[Compounds on the reference map, across all species]
Pyruvate; Acetyl-CoA; D-Glyceraldehyde 3-phosphate; Isopentenyl diphosphate; Dimethylallyl diphosphate; Acetoacetyl-CoA; Geranyl diphosphate; Geranylgeranyl diphosphate; (S)-3-Hydroxy-3-methylglutaryl-CoA; (R)-Mevalonate; trans,trans-Farnesyl diphosphate; (R)-5-Phosphomevalonate; (2E,6E)-Farnesol; (R)-5-Diphosphomevalonate; all-trans-Hexaprenyl diphosphate; cis-1,4-Polyisoprene; 2-trans,6-trans-Farnesal; all-trans-Nonaprenyl diphosphate; all-trans-Octaprenyl diphosphate; all-trans-Heptaprenyl diphosphate; all-trans-Pentaprenyl diphosphate; Protein C-terminal S-farnesyl-L-cysteine; di-trans,poly-cis-Undecaprenyl diphosphate; Protein C-terminal S-farnesyl-L-cysteine methyl ester; Phytyl diphosphate; ditrans,polycis-Polyprenyl diphosphate; Polyprenol; 2-C-Methyl-D-erythritol 4-phosphate; 4-(Cytidine 5'-diphospho)-2-C-methyl-D-erythritol; 2-Phospho-4-(cytidine 5'-diphospho)-2-C-methyl-D-erythritol; 1-Deoxy-D-xylulose 5-phosphate; 2-C-Methyl-D-erythritol 2,4-cyclodiphosphate; 1-Hydroxy-2-methyl-2-butenyl 4-diphosphate; Isoprene; 2-cis,6-trans-Farnesyl diphosphate; all-trans-Decaprenyl diphosphate; trans,octacis-Decaprenyl diphosphate; Farnesylcysteine; 2-cis,6-cis-Farnesyl diphosphate; tritrans,heptacis-Undecaprenyl diphosphate; trans,polycis-Polyprenyl diphosphate; S-Farnesyl protein; trans,trans-Farnesyl phosphate; Isopentenyl phosphate; (R)-Mevalonate 3-phosphate; (R)-Mevalonate 3,5-bisphosphate; trans-Anhydromevalonate 5-phosphate

[Related pathways]
* Glycolysis / Gluconeogenesis; Ubiquinone and other terpenoid-quinone biosynthesis; Cysteine and methionine metabolism
